Phosphatidylinositol phosphate biosynthesis in Spongiactinospora rosea

Class: Phospholipid metabolism. Proteins placed by automatic annotation (unreviewed entries).

Member. Genes: DP939_39835 (A0A366LL86)
  1,2-di-(9Z-octadecenoyl)-sn-glycero-3-cytidine-5'-diphosphate + 1D-myo-inositol 3-phosphate = 1,2-di-(9Z-octadecenoyl)-sn-glycero-3-phospho-(1D-myo-inositol-3-phosphate) + CMP + H(+) [RHEA:61216]
  a CDP-1,2-diacyl-sn-glycerol + 1D-myo-inositol 3-phosphate = a 1,2-diacyl-sn-glycero-3-phospho-(1D-myo-inositol-3-phosphate) + CMP + H(+) [RHEA:60504]
